Pathway: Carbapenem biosynthesis - Marinobacterium sp. LSUCC0821
KEGG pathway marl00332
Organism: Marinobacterium sp. LSUCC0821 (Prokaryotes > Bacteria > other Gammaproteobacteria > Marinobacterium)
Genes are placed on KEGG's reference pathway by orthology. The organism may not use every step.
Only part of this genome's gene assignments is listed here.
Class: Metabolism > Biosynthesis of other secondary metabolites

Carbapenems are broad-spectrum beta-lactam antibiotics, which are often considered as the antibiotics of last resort. A naturally occurring carbapenem, thienamycin, was first discovered in Streptomyces cattleya. This diagram shows how a simple carbapenem, carbapenem-3-carboxylate, is synthesized from malonyl-CoA and pyrroline-5-carboxylate. For structurally complex carbapenems, such as thienamycin, olivanic acid, epi-thienamycin and carbapenems of the OA-6129 group, uncertainty remains about the mechanism and timing for the inversion of the C-5 carbapenam bridgehead, the desaturation of the C-2/C-3 bond and the attachment of the C-2 and C-6 side chains.

Reactions:
* L-Glutamate => L-Glutamyl 5-phosphate. ATP + L-Glutamate <=> ADP + L-Glutamyl 5-phosphate (R00239, EC 2.7.2.11). Catalysed by glutamate 5-kinase: HH196_07150.
* L-Glutamyl 5-phosphate => L-Glutamate 5-semialdehyde. L-Glutamate 5-semialdehyde + Orthophosphate + NADP+ <=> L-Glutamyl 5-phosphate + NADPH + H+ (R03313, EC 1.2.1.41). Catalysed by glutamate-5-semialdehyde dehydrogenase: HH196_00055.
